Benzoate degradation - Variovorax xiamenensis
KEGG pathway vaw00362
Organism: Variovorax xiamenensis (Prokaryotes > Bacteria > Betaproteobacteria > Variovorax)
Derived from the reference map by orthology, which does not show that the pathway is active here.
Only part of this genome's gene assignments is listed here.
Class: Metabolism > Xenobiotics biodegradation and metabolism

Reactions:
3-Oxoadipyl-CoA => Succinyl-CoA + Acetyl-CoA. Succinyl-CoA + Acetyl-CoA <=> CoA + 3-Oxoadipyl-CoA (R00829, EC 2.3.1.16, 2.3.1.174). Catalysed by acetyl-CoA acyltransferase: SFB74_04855, SFB74_21165, SFB74_28850; 3-oxoadipyl-CoA thiolase: pcaF (SFB74_28075).
3,4-Dihydroxybenzoate => 3-Carboxy-cis,cis-muconate. 3,4-Dihydroxybenzoate + Oxygen <=> 3-Carboxy-cis,cis-muconate (R01631, EC 1.13.11.3). Catalysed by protocatechuate 3,4-dioxygenase, alpha subunit: pcaG (SFB74_28275); protocatechuate 3,4-dioxygenase, beta subunit: pcaH (SFB74_28270).
2-Carboxy-2,5-dihydro-5-oxofuran-2-acetate <=> 2-Oxo-2,3-dihydrofuran-5-acetate. 2-Carboxy-2,5-dihydro-5-oxofuran-2-acetate <=> 2-Oxo-2,3-dihydrofuran-5-acetate + CO2 (R03470, EC 4.1.1.44). Catalysed by 4-carboxymuconolactone decarboxylase: SFB74_20305.
4-Hydroxybenzoate <=> 3,4-Dihydroxybenzoate. 4-Hydroxybenzoate + Oxygen + NADPH + H+ <=> 3,4-Dihydroxybenzoate + NADP+ + H2O (R01298, EC 1.14.13.2). Catalysed by p-hydroxybenzoate 3-monooxygenase: pobA (SFB74_14905).
Benzoyl-CoA => 2,3-Epoxy-2,3-dihydrobenzoyl-CoA. Benzoyl-CoA + NADPH + H+ + Oxygen <=> 2,3-Epoxy-2,3-dihydrobenzoyl-CoA + NADP+ + H2O (R09555, EC 1.14.13.208). Catalysed by benzoyl-CoA 2,3-epoxidase subunit A: boxA (SFB74_00665).
3-Oxopimeloyl-CoA => Glutaryl-CoA. 3-Oxopimeloyl-CoA + CoA <=> Glutaryl-CoA + Acetyl-CoA (R05586, EC 2.3.1.16). Catalysed by acetyl-CoA acyltransferase: SFB74_04855, SFB74_21165, SFB74_28850.
Glutaryl-CoA => Crotonoyl-CoA. Glutaryl-CoA + Electron-transferring flavoprotein <=> Crotonoyl-CoA + Reduced electron-transferring flavoprotein + CO2 (R02488, EC 1.3.8.6). Catalysed by glutaryl-CoA dehydrogenase: SFB74_00800.
Acetoacetyl-CoA => Acetyl-CoA. 2 Acetyl-CoA <=> CoA + Acetoacetyl-CoA (R00238, EC 2.3.1.16, 2.3.1.9). Catalysed by acetyl-CoA C-acetyltransferase: SFB74_21270; acetyl-CoA acyltransferase: SFB74_04855, SFB74_21165, SFB74_28850.
